Cellular respiration > tricarboxylic acid cycle > succinate dehydrogenase complex > components > component SDH8
Oryza sativa ssp. indica, MapMan bin assignment (PLAZA 5.0)

Identifier: 2.3.6.1.8
Parent bin: Cellular respiration > tricarboxylic acid cycle > succinate dehydrogenase complex > components

Genes assigned to this bin (1):
- OsR498G0611545700.01
